L-proline biosynthesis in Arthrobacter pigmenti

Class: Amino-acid biosynthesis. Proteins placed by automatic annotation (unreviewed entries).

Sub-pathway: L-glutamate 5-semialdehyde from L-glutamate
Step 1 of 2: glutamate 5-kinase (EC 2.7.2.11). Genes: proB (BJ994_001231, A0A846RR04)
  L-glutamate + ATP = L-glutamyl 5-phosphate + ADP [RHEA:14877]
Step 2 of 2: glutamate-5-semialdehyde dehydrogenase (EC 1.2.1.41). Genes: proA (BJ994_001232, A0A846RSV8)
  L-glutamate 5-semialdehyde + phosphate + NADP(+) = L-glutamyl 5-phosphate + NADPH + H(+) [RHEA:19541]

Sub-pathway: L-proline from L-glutamate 5-semialdehyde
Step 1 of 1: pyrroline-5-carboxylate reductase (EC 1.5.1.2). Genes: proC (BJ994_002482, A0A846RWK3)
  L-proline + NAD(+) = (S)-1-pyrroline-5-carboxylate + NADH + 2 H(+) [RHEA:14105]
  L-proline + NADP(+) = (S)-1-pyrroline-5-carboxylate + NADPH + 2 H(+) [RHEA:14109]
